Organism: Setaria viridis
Source: MapMan bin assignment (PLAZA 5.0)

Genes assigned to this bin (1):
- LOC117850286 (uncharacterized LOC117850286)

MapMan bin: Protein biosynthesis > organelle machinery > mitochondrial ribosome > small ribosomal subunit proteome > component mtRPS5
Identifier: 17.7.1.2.4
Parent bin: Protein biosynthesis > organelle machinery > mitochondrial ribosome > small ribosomal subunit proteome
